# Protein translocation > chloroplast > outer envelope insertion system

Organism: Oryza alta
Source: MapMan bin assignment (PLAZA 5.0)

Protein translocation > chloroplast > outer envelope insertion system > chaperone (AKR2) (5):
GWHGAZTO027633 GWHGAZTO052255 GWHGAZTO077490 GWHGAZTO096142 GWHGAZTO098663

Identifier: 23.1.1
Parent bin: Protein translocation > chloroplast
Child terms with annotated genes: Protein translocation > chloroplast > outer envelope insertion system > chaperone (AKR2) (5)
